One subsystem of ecModel_batch_improved (Yeast-Species-GEMs, ec_Dekkera_bruxellensis_GEM), a genome-scale metabolic model of Brettanomyces bruxellensis: 64 reactions and 19 genes.

reaction | equation | compartment | EC | gene rule | PMID
mitochondrial alcohol dehydrogenase | acetaldehyde + H+ + NADH => ethanol + NAD | mitochondrion | 1.1.1.1 | A0A3F2XYU1_DEKBR or A0A3F2Y544_DEKBR or A0A3F2Y1W9_DEKBR | -
aldehyde dehydrogenase (2-methylbutanol, NAD) | 2-methylbutanal + H+ + NADH => 2-methylbutanol + NAD | mitochondrion | 1.1.1.1 | A0A3F2XYU1_DEKBR or A0A3F2Y544_DEKBR or A0A3F2Y1W9_DEKBR | -
aldehyde dehydrogenase (2-phenylethanol, NAD) | H+ + NADH + phenylacetaldehyde => 2-phenylethanol + NAD | mitochondrion | 1.1.1.1 | A0A3F2XYU1_DEKBR or A0A3F2Y544_DEKBR or A0A3F2Y1W9_DEKBR | -
aldehyde dehydrogenase (3-aminopropanal, NAD) | 3-aminopropanal + H2O + NAD => beta-alanine + 2 H+ + NADH | cytoplasm | 1.2.1.3 | A0A3F2Y8B2_DEKBR or Dekkera_bruxellensis@Seq_3524 or A0A3F2Y1N1_DEKBR or A0A3F2Y0B8_DEKBR | -
aldehyde dehydrogenase (isoamyl alcohol, NAD) | 3-methylbutanal + H+ + NADH => isoamylol + NAD | mitochondrion | 1.1.1.1 | A0A3F2XYU1_DEKBR or A0A3F2Y544_DEKBR or A0A3F2Y1W9_DEKBR | -
aldehyde dehydrogenase (isobutyl alcohol, NAD) | H+ + isobutyraldehyde + NADH => isobutanol + NAD | mitochondrion | 1.1.1.1 | A0A3F2XYU1_DEKBR or A0A3F2Y544_DEKBR or A0A3F2Y1W9_DEKBR | -
aldehyde dehydrogenase (phenylacetaldehyde, NAD) | H2O + NAD + phenylacetaldehyde => 2 H+ + NADH + phenylacetic acid | cytoplasm | 1.2.1.3 | A0A3F2Y8B2_DEKBR or A0A3F2Y1N1_DEKBR or A0A3F2Y0B8_DEKBR | -
aldehyde dehydrogenase (tryptophol, NAD) | H+ + indol-3-ylacetaldehyde + NADH => NAD + tryptophol | mitochondrion | 1.1.1.1 | A0A3F2XYU1_DEKBR or A0A3F2Y544_DEKBR or A0A3F2Y1W9_DEKBR | -
aldehyde dehydrogenase (2-methylbutanol, NAD) (arm) | 2-methylbutanal + H+ + NADH => pmet_r_0166 | cytoplasm | - | A0A3F2XYU1_DEKBR or A0A3F2XYX7_DEKBR or A0A3F2Y544_DEKBR or A0A3F2Y1W9_DEKBR | -
aldehyde dehydrogenase (2-methylbutanol, NAD) (No1) | pmet_r_0166 + 8.0515e-06 prot_A0A3F2XYU1 => 2-methylbutanol + NAD | cytoplasm | - | A0A3F2XYU1_DEKBR | -
aldehyde dehydrogenase (2-methylbutanol, NAD) (No2) | pmet_r_0166 + 8.0515e-06 prot_A0A3F2XYX7 => 2-methylbutanol + NAD | cytoplasm | - | A0A3F2XYX7_DEKBR | -
aldehyde dehydrogenase (2-methylbutanol, NAD) (No3) | pmet_r_0166 + 8.0515e-06 prot_A0A3F2Y544 => 2-methylbutanol + NAD | cytoplasm | - | A0A3F2Y544_DEKBR | -
aldehyde dehydrogenase (2-methylbutanol, NAD) (No4) | pmet_r_0166 + 8.0515e-06 prot_A0A3F2Y1W9 => 2-methylbutanol + NAD | cytoplasm | - | A0A3F2Y1W9_DEKBR | -
aldehyde dehydrogenase (2-phenylethanol, NAD) (arm) | H+ + NADH + phenylacetaldehyde => pmet_r_0169 | cytoplasm | - | A0A3F2XYU1_DEKBR or A0A3F2XYX7_DEKBR or A0A3F2Y544_DEKBR or A0A3F2Y1W9_DEKBR | -
aldehyde dehydrogenase (2-phenylethanol, NAD) (No1) | 8.0515e-06 prot_A0A3F2XYU1 + pmet_r_0169 => 2-phenylethanol + NAD | cytoplasm | - | A0A3F2XYU1_DEKBR | -
aldehyde dehydrogenase (2-phenylethanol, NAD) (No2) | 8.0515e-06 prot_A0A3F2XYX7 + pmet_r_0169 => 2-phenylethanol + NAD | cytoplasm | - | A0A3F2XYX7_DEKBR | -
aldehyde dehydrogenase (2-phenylethanol, NAD) (No3) | 8.0515e-06 prot_A0A3F2Y544 + pmet_r_0169 => 2-phenylethanol + NAD | cytoplasm | - | A0A3F2Y544_DEKBR | -
aldehyde dehydrogenase (2-phenylethanol, NAD) (No4) | 8.0515e-06 prot_A0A3F2Y1W9 + pmet_r_0169 => 2-phenylethanol + NAD | cytoplasm | - | A0A3F2Y1W9_DEKBR | -
aldehyde dehydrogenase (isoamyl alcohol, NAD) (arm) | 3-methylbutanal + H+ + NADH => pmet_r_0179 | cytoplasm | - | A0A3F2XYU1_DEKBR or A0A3F2XYX7_DEKBR or A0A3F2Y544_DEKBR or A0A3F2Y1W9_DEKBR | -
aldehyde dehydrogenase (isoamyl alcohol, NAD) (No1) | 8.0515e-06 prot_A0A3F2XYU1 + pmet_r_0179 => isoamylol + NAD | cytoplasm | - | A0A3F2XYU1_DEKBR | -
aldehyde dehydrogenase (isoamyl alcohol, NAD) (No2) | 8.0515e-06 prot_A0A3F2XYX7 + pmet_r_0179 => isoamylol + NAD | cytoplasm | - | A0A3F2XYX7_DEKBR | -
aldehyde dehydrogenase (isoamyl alcohol, NAD) (No3) | 8.0515e-06 prot_A0A3F2Y544 + pmet_r_0179 => isoamylol + NAD | cytoplasm | - | A0A3F2Y544_DEKBR | -
aldehyde dehydrogenase (isoamyl alcohol, NAD) (No4) | 8.0515e-06 prot_A0A3F2Y1W9 + pmet_r_0179 => isoamylol + NAD | cytoplasm | - | A0A3F2Y1W9_DEKBR | -
aldehyde dehydrogenase (isobutyl alcohol, NAD) (arm) | H+ + isobutyraldehyde + NADH => pmet_r_0182 | cytoplasm | - | A0A3F2XYU1_DEKBR or A0A3F2XYX7_DEKBR or A0A3F2Y544_DEKBR or A0A3F2Y1W9_DEKBR | -
aldehyde dehydrogenase (isobutyl alcohol, NAD) (No1) | 8.0515e-06 prot_A0A3F2XYU1 + pmet_r_0182 => isobutanol + NAD | cytoplasm | - | A0A3F2XYU1_DEKBR | -
aldehyde dehydrogenase (isobutyl alcohol, NAD) (No2) | 8.0515e-06 prot_A0A3F2XYX7 + pmet_r_0182 => isobutanol + NAD | cytoplasm | - | A0A3F2XYX7_DEKBR | -
aldehyde dehydrogenase (isobutyl alcohol, NAD) (No3) | 8.0515e-06 prot_A0A3F2Y544 + pmet_r_0182 => isobutanol + NAD | cytoplasm | - | A0A3F2Y544_DEKBR | -
aldehyde dehydrogenase (isobutyl alcohol, NAD) (No4) | 8.0515e-06 prot_A0A3F2Y1W9 + pmet_r_0182 => isobutanol + NAD | cytoplasm | - | A0A3F2Y1W9_DEKBR | -
aldehyde dehydrogenase (tryptophol, NAD) (arm) | H+ + indol-3-ylacetaldehyde + NADH => pmet_r_0186 | cytoplasm | - | A0A3F2XYU1_DEKBR or A0A3F2XYX7_DEKBR or A0A3F2Y544_DEKBR or A0A3F2Y1W9_DEKBR | -
aldehyde dehydrogenase (tryptophol, NAD) (No1) | 8.0515e-06 prot_A0A3F2XYU1 + pmet_r_0186 => NAD + tryptophol | cytoplasm | - | A0A3F2XYU1_DEKBR | -
aldehyde dehydrogenase (tryptophol, NAD) (No2) | 8.0515e-06 prot_A0A3F2XYX7 + pmet_r_0186 => NAD + tryptophol | cytoplasm | - | A0A3F2XYX7_DEKBR | -
aldehyde dehydrogenase (tryptophol, NAD) (No3) | 8.0515e-06 prot_A0A3F2Y544 + pmet_r_0186 => NAD + tryptophol | cytoplasm | - | A0A3F2Y544_DEKBR | -
aldehyde dehydrogenase (tryptophol, NAD) (No4) | 8.0515e-06 prot_A0A3F2Y1W9 + pmet_r_0186 => NAD + tryptophol | cytoplasm | - | A0A3F2Y1W9_DEKBR | -
formaldehyde dehydrogenase (No1) | formaldehyde + glutathione + NAD + 0.0010404 prot_A0A3F2XYX7 => H+ + NADH + S-formylglutathione | cytoplasm | - | A0A3F2XYX7_DEKBR | -
succinate-semialdehyde dehydrogenase (NADP) (No1) | H2O + NADP(+) + succinic semialdehyde + 1.2291e-05 prot_A0A3F2Y924 => 2 H+ + NADPH + succinate | cytoplasm | - | A0A3F2Y924_DEKBR | -
2-aminoadipate transaminase | 2-oxoadipic acid + L-glutamate => 2-oxoglutarate + L-2-aminoadipate | cytoplasm | 2.6.1.39, 2.6.1.57, 2.6.1.7 | A0A3F2Y4N4_DEKBR or Dekkera_bruxellensis@Seq_4663 or A0A3F2YAC1_DEKBR | -
phenylalanine transaminase | 2-oxoglutarate + L-phenylalanine => keto-phenylpyruvate + L-glutamate | cytoplasm | 2.6.1.39, 2.6.1.57 | Dekkera_bruxellensis@Seq_4663 | -
tryptophan transaminase | keto-phenylpyruvate + L-tryptophan => indole-3-pyruvate + L-phenylalanine | cytoplasm | 2.6.1.57, 2.6.1.7 | A0A3F2YA20_DEKBR | -
phenylalanine transaminase | L-phenylalanine + pyruvate => keto-phenylpyruvate + L-alanine | cytoplasm | 2.6.1.57, 2.6.1.7 | A0A3F2YA20_DEKBR | -
phenylalanine transaminase (reversible) | keto-phenylpyruvate + L-glutamate => 2-oxoglutarate + L-phenylalanine | cytoplasm | 2.6.1.39, 2.6.1.57 | Dekkera_bruxellensis@Seq_4663 | -
tryptophan transaminase | 2-oxoglutarate + L-tryptophan => indole-3-pyruvate + L-glutamate | cytoplasm | 2.6.1.39, 2.6.1.57 | Dekkera_bruxellensis@Seq_4663 | -
histidinol-phosphate transaminase | 3-(imidazol-4-yl)-2-oxopropyl dihydrogen phosphate + L-glutamate => 2-oxoglutarate + L-histidinol phosphate | cytoplasm | 2.6.1.9 | A0A3F2Y658_DEKBR | -
2-aminoadipate transaminase (reversible) | 2-oxoglutarate + L-2-aminoadipate => 2-oxoadipic acid + L-glutamate | cytoplasm | 2.6.1.39, 2.6.1.57, 2.6.1.7 | A0A3F2Y4N4_DEKBR or Dekkera_bruxellensis@Seq_4663 or A0A3F2YAC1_DEKBR | -
tyrosine transaminase | 3-(4-hydroxyphenyl)pyruvate + L-glutamate => 2-oxoglutarate + L-tyrosine | cytoplasm | 2.6.1.39, 2.6.1.57 | Dekkera_bruxellensis@Seq_4663 | -
tyrosine transaminase (reversible) | 2-oxoglutarate + L-tyrosine => 3-(4-hydroxyphenyl)pyruvate + L-glutamate | cytoplasm | 2.6.1.39, 2.6.1.57 | Dekkera_bruxellensis@Seq_4663 | -
tyrosine transaminase | 3-(4-hydroxyphenyl)pyruvate + L-alanine => L-tyrosine + pyruvate | cytoplasm | 2.6.1.57, 2.6.1.7 | A0A3F2YA20_DEKBR | -
tyrosine transaminase (reversible) | L-tyrosine + pyruvate => 3-(4-hydroxyphenyl)pyruvate + L-alanine | cytoplasm | 2.6.1.57, 2.6.1.7 | A0A3F2YA20_DEKBR | -
phenylalanine transaminase (reversible) | keto-phenylpyruvate + L-alanine => L-phenylalanine + pyruvate | cytoplasm | 2.6.1.57, 2.6.1.7 | A0A3F2YA20_DEKBR | -
aspartate transaminase (reversible) (arm) | L-glutamate + oxaloacetate => pmet_r_0216_REV | cytoplasm | - | A0A3F2Y338_DEKBR or A0A3F2XY64_DEKBR | -
aspartate transaminase (reversible) (No1) | 4.1459e-07 prot_A0A3F2Y338 + pmet_r_0216_REV => 2-oxoglutarate + L-aspartate | cytoplasm | - | A0A3F2Y338_DEKBR | -
aspartate transaminase (arm) | 2-oxoglutarate + L-aspartate => pmet_r_0216 | cytoplasm | - | A0A3F2Y338_DEKBR or A0A3F2XY64_DEKBR | -
aspartate transaminase (No1) | pmet_r_0216 + 5.2411e-07 prot_A0A3F2Y338 => L-glutamate + oxaloacetate | cytoplasm | - | A0A3F2Y338_DEKBR | -
aspartate transaminase (No2) | pmet_r_0216 + 5.2411e-07 prot_A0A3F2XY64 => L-glutamate + oxaloacetate | cytoplasm | - | A0A3F2XY64_DEKBR | -
L-erythro-4-hydroxyglutamate:2-oxoglutarate aminotransferase (No1) | 2-oxoglutarate + erythro-4-hydroxy-L-glutamic acid + 8.6266e-07 prot_A0A3F2Y338 => 4-hydroxy-2-oxoglutarate + L-glutamate | cytoplasm | - | A0A3F2Y338_DEKBR | -
aspartate transaminase (reversible) (No2) | 4.1459e-07 prot_A0A3F2XY64 + pmet_r_0216_REV => 2-oxoglutarate + L-aspartate | cytoplasm | - | A0A3F2XY64_DEKBR | -
alcohol dehydrogenase (ethanol to acetaldehyde) | ethanol + NAD => acetaldehyde + H+ + NADH | cytoplasm | 1.1.1.1 | A0A3F2XYU1_DEKBR or A0A3F2Y544_DEKBR or A0A3F2Y1W9_DEKBR | -
alcohol dehydrogenase, (acetaldehyde to ethanol) | acetaldehyde + H+ + NADH => ethanol + NAD | cytoplasm | 1.1.1.1 | A0A3F2XYU1_DEKBR or A0A3F2Y544_DEKBR or A0A3F2Y1W9_DEKBR | -
acetaldehyde dehydrogenase | acetaldehyde + H2O + NAD => acetate + H+ + NADH | cytoplasm | 1.2.1.3 | A0A3F2Y8B2_DEKBR or Dekkera_bruxellensis@Seq_1901 or A0A3F2Y088_DEKBR or Dekkera_bruxellensis@Seq_3524 or A0A3F2Y1N1_DEKBR or Dekkera_bruxellensis@Seq_5334 or A0A3F2Y0B8_DEKBR | -
aspartate transaminase (No1) | L-glutamate [mitochondrion] + oxaloacetate [mitochondrion] + 4.1459e-07 prot_A0A3F2XY64 [cytoplasm] => 2-oxoglutarate [mitochondrion] + L-aspartate [mitochondrion] | several | - | A0A3F2XY64_DEKBR | -
L-erythro-4-hydroxyglutamate:2-oxoglutarate aminotransferase (No1) | 2-oxoglutarate [mitochondrion] + erythro-4-hydroxy-L-glutamic acid [mitochondrion] + 8.6266e-07 prot_A0A3F2XY64 [cytoplasm] => 4-hydroxy-2-oxoglutarate [mitochondrion] + L-glutamate [mitochondrion] | several | - | A0A3F2XY64_DEKBR | -
aspartate transaminase (No1) | 2-oxoglutarate [peroxisome] + L-aspartate [peroxisome] + 5.2411e-07 prot_A0A3F2Y338 [cytoplasm] => L-glutamate [peroxisome] + oxaloacetate [peroxisome] | several | - | A0A3F2Y338_DEKBR | -
tyrosine transaminase (No1) | 3-(4-hydroxyphenyl)pyruvate [peroxisome] + L-glutamate [peroxisome] + 4.1459e-07 prot_A0A3F2Y338 [cytoplasm] => 2-oxoglutarate [peroxisome] + L-tyrosine [peroxisome] | several | - | A0A3F2Y338_DEKBR | -
L-erythro-4-hydroxyglutamate:2-oxoglutarate aminotransferase (No1) | 2-oxoglutarate [peroxisome] + erythro-4-hydroxy-L-glutamic acid [peroxisome] + 8.6266e-07 prot_A0A3F2Y338 [cytoplasm] => 4-hydroxy-2-oxoglutarate [peroxisome] + L-glutamate [peroxisome] | several | - | A0A3F2Y338_DEKBR | -
aspartate transaminase (reversible) (No1) | L-glutamate [peroxisome] + oxaloacetate [peroxisome] + 4.1459e-07 prot_A0A3F2Y338 [cytoplasm] => 2-oxoglutarate [peroxisome] + L-aspartate [peroxisome] | several | - | A0A3F2Y338_DEKBR | -

Subsystem: Tyrosine metabolism